# Glycine, serine and threonine metabolism - Prevotella herbatica
KEGG pathway pher00260
Organism: Prevotella herbatica (Prokaryotes > Bacteria > Bacteroidota > Prevotella)
Genes are placed on KEGG's reference pathway by orthology. The organism may not use every step.
Class: Metabolism > Amino acid metabolism

Serine is derived from 3-phospho-D-glycerate, an intermediate of glycolysis, and glycine is derived from serine. Threonine is an essential amino acid, which animals cannot synthesize. In bacteria and plants, threonine is derived from aspartate.

Serine biosynthesis, glycerate-3P => serine (module M00020, complete in this genome)
1) 3-Phospho-D-glycerate <=> 3-Phosphonooxypyruvate. 3-Phospho-D-glycerate + NAD+ <=> 3-Phosphonooxypyruvate + NADH + H+ (R01513, EC 1.1.1.95). Catalysed by D-3-phosphoglycerate dehydrogenase / 2-oxoglutarate reductase: prwr041_20890.
2) 3-Phosphonooxypyruvate <=> O-Phospho-L-serine. O-Phospho-L-serine + 2-Oxoglutarate <=> 3-Phosphonooxypyruvate + L-Glutamate (R04173, EC 2.6.1.52). Catalysed by phosphoserine aminotransferase: serC (prwr041_20880).
3) O-Phospho-L-serine => L-Serine. O-Phospho-L-serine + H2O <=> L-Serine + Orthophosphate (R00582, EC 3.1.3.3). Catalysed by phosphoserine phosphatase: prwr041_04750.

Threonine biosynthesis, aspartate => homoserine => threonine (module M00018, partly present)
1) L-Aspartate => 4-Phospho-L-aspartate. ATP + L-Aspartate <=> ADP + 4-Phospho-L-aspartate (R00480, EC 2.7.2.4). Catalysed by aspartate kinase: prwr041_00400; bifunctional aspartokinase / homoserine dehydrogenase 1: prwr041_26500.
2) 4-Phospho-L-aspartate => L-Aspartate 4-semialdehyde. L-Aspartate 4-semialdehyde + Orthophosphate + NADP+ <=> 4-Phospho-L-aspartate + NADPH + H+ (R02291, EC 1.2.1.11). Catalysed by aspartate-semialdehyde dehydrogenase: asd (prwr041_15470).
3) L-Aspartate 4-semialdehyde <=> L-Homoserine. L-Homoserine + NAD+ <=> L-Aspartate 4-semialdehyde + NADH + H+ (R01773, EC 1.1.1.3). Catalysed by bifunctional aspartokinase / homoserine dehydrogenase 1: prwr041_26500. Alternatively: L-Homoserine + NADP+ <=> L-Aspartate 4-semialdehyde + NADPH + H+ (R01775, EC 1.1.1.3). Catalysed by bifunctional aspartokinase / homoserine dehydrogenase 1: prwr041_26500.
4) L-Homoserine => O-Phospho-L-homoserine. Reaction R01771. No gene is listed for this step.
5) O-Phospho-L-homoserine => L-Threonine. Reaction R01466. No gene is listed for this step.

Further reactions
- Glycine <=> L-Serine. 5,10-Methylenetetrahydrofolate + Glycine + H2O <=> Tetrahydrofolate + L-Serine (R00945, EC 2.1.2.1). Catalysed by glycine hydroxymethyltransferase: glyA (prwr041_23600).
- L-Serine => Pyruvate. L-Serine <=> Pyruvate + Ammonia (R00220, EC 4.3.1.17, 4.3.1.19). Catalysed by L-serine dehydratase: prwr041_22690; threonine dehydratase: prwr041_07030.
- L-Threonine <=> Glycine. L-Threonine <=> Glycine + Acetaldehyde (R00751, EC 4.1.2.48). Catalysed by threonine aldolase: prwr041_14280.
- Glycine <=> L-Allothreonine. L-Allothreonine <=> Glycine + Acetaldehyde (R06171, EC 4.1.2.48). Catalysed by threonine aldolase: prwr041_14280.
- L-Threonine => 2-Oxobutanoate. L-Threonine <=> 2-Oxobutanoate + Ammonia (R00996, EC 4.3.1.19). Catalysed by threonine dehydratase: prwr041_07030.
- L-Serine => Phosphatidylserine. CDP-diacylglycerol + L-Serine <=> CMP + Phosphatidylserine (R01800, EC 2.7.8.8). Catalysed by CDP-diacylglycerol---serine O-phosphatidyltransferase: prwr041_19110.
- L-Serine => L-Tryptophan. L-Serine + Indoleglycerol phosphate <=> L-Tryptophan + D-Glyceraldehyde 3-phosphate + H2O (R02722, EC 4.2.1.20). Catalysed by tryptophan synthase alpha chain: trpA (prwr041_19390); tryptophan synthase beta chain: trpB (prwr041_19400); tryptophan synthase beta chain: prwr041_05360.
- D-Glycerate <=> Hydroxypyruvate. D-Glycerate + NAD+ <=> Hydroxypyruvate + NADH + H+ (R01388, EC 1.1.1.29). Catalysed by glycerate dehydrogenase: prwr041_01010.
- D-Glycerate => 2-Phospho-D-glycerate. D-Glycerate + ATP <=> 2-Phospho-D-glycerate + ADP (R08572, EC 2.7.1.165). Catalysed by glycerate 2-kinase: prwr041_05070.
- 2-Phospho-D-glycerate <=> 3-Phospho-D-glycerate (R01518, EC 5.4.2.11, 5.4.2.12). Catalysed by 2,3-bisphosphoglycerate-dependent phosphoglycerate mutase: gpmA1 (prwr041_04530); 2,3-bisphosphoglycerate-independent phosphoglycerate mutase: gpmI (prwr041_13640); 2,3-bisphosphoglycerate-independent phosphoglycerate mutase: prwr041_26510.

Modules complete in this genome
- Serine biosynthesis, glycerate-3P => serine (M00020)
